Inorganic Ion Transport and Metabolism in Mycobacterium genavense ATCC 51234
Subsystem of EMBL GEMs Mycobacterium genavense ATCC 51234, a genome-scale metabolic model of Mycobacterium genavense ATCC 51234. It holds 19 reactions and 14 genes.
The model file names no subsystems; reactions are grouped by the subsystem or pathway that their identifiers have in BiGG, VMH, KEGG or MetaCyc, so a group may be only a fragment of its pathway.

1. Calcium (Ca+2) transport out via proton antiport (periplasm) (CA2t3pp)
   Calcium [cytosol] + H+ [periplasm] → H+ [cytosol] + Calcium [periplasm]
   Genes: WP_036468689.1

2. Cobalt (Co+2) ABC transporter (periplasm) (COBALT2abcpp)
   ATP [cytosol] + Co2+ [cytosol] + H2O [cytosol] → ADP [cytosol] + H+ [cytosol] + Phosphate [cytosol] + Co2+ [periplasm]
   Genes: WP_084298767.1

3. Glycosyl transferase (ENTERGLCT1)
   Enterochelin + UDPglucose → H+ + UDP + Enterobactin monoglycosylated  (cytosol)
   Genes: WP_025735062.1

4. Glycosyl transferase (ENTERGLCT2)
   UDPglucose + Enterobactin monoglycosylated → H+ + UDP + Salmochelin-S4  (cytosol)
   Genes: WP_025735062.1

5. FMNH2-dependent monooxygenase (methanesulfonate) (FDMO2), EC 1.14.14.5
   Reduced FMN + Methanesulfonate + O2 → Formaldehyde + FMN + H+ + H2O + Sulfite  (cytosol)
   Genes: WP_025738084.1

6. Iron (II) transport via ABC system (periplasm) (FE2abcpp)
   ATP [cytosol] + H2O [cytosol] + Fe2+ [periplasm] → ADP [cytosol] + Fe2+ [cytosol] + H+ [cytosol] + Phosphate [cytosol]
   Genes: WP_025736105.1 or WP_025737313.1

7. Iron (II) transport in via proton symport (periplasm) (FE2t2pp)
   Fe2+ [periplasm] + H+ [periplasm] → Fe2+ [cytosol] + H+ [cytosol]
   Genes: WP_025736648.1

8. Magnesium (Mg+2) ABC transporter (ubtake, periplasm) (MG2uabcpp), EC 3.6.3.2
   ATP [cytosol] + H2O [cytosol] + Magnesium [periplasm] → ADP [cytosol] + H+ [cytosol] + Magnesium [cytosol] + Phosphate [cytosol]
   Genes: WP_025735334.1 or WP_025737075.1

9. Sodium transport out via proton antiport (cytoplasm to periplasm) (NAt3pp)
   Sodium [cytosol] + H+ [periplasm] → H+ [cytosol] + Sodium [periplasm]
   Genes: WP_025735520.1

10. Ammonia reversible transport (periplasm) (NH4tpp)
   Ammonium [periplasm] ⇌ Ammonium [cytosol]
   Genes: none (spontaneous)

11. Nickle (Ni+2) ABC transporter (periplasm) (NI2abcpp), EC 3.6.3.24
   ATP [cytosol] + H2O [cytosol] + Nickel [cytosol] → ADP [cytosol] + H+ [cytosol] + Phosphate [cytosol] + Nickel [periplasm]
   Genes: WP_084298767.1

12. Phosphate reversible transport via symport (periplasm) (PIt2rpp)
   H+ [periplasm] + Phosphate [periplasm] ⇌ H+ [cytosol] + Phosphate [cytosol]

13. Salmochelin S4 transport secretion periplasm (SALCHS4tex)
   H+ [periplasm] + Salmochelin-S4 [periplasm] → H+ [cytosol] + Salmochelin-S4 [extracellular space]

14. Copper (Cu+2) ABC transporter (periplasm) (CU2abcpp), EC 3.6.3.4
   ATP [cytosol] + Cu2+ [cytosol] + H2O [cytosol] → ADP [cytosol] + H+ [cytosol] + Phosphate [cytosol] + Cu2+ [periplasm]
   Genes: WP_084298767.1

15. Copper transport in via permease (no H+) (CU2tpp)
   Cu2+ [periplasm] → Cu2+ [cytosol]

16. Potassium transport in via proton symport (periplasm) (Kt2pp)
   H+ [periplasm] + Potassium [periplasm] → H+ [cytosol] + Potassium [cytosol]
   Genes: WP_025735611.1 or WP_025735726.1 or WP_036466918.1

17. Potassium transport out via proton antiport (periplasm) (Kt3pp)
   Potassium [cytosol] + H+ [periplasm] → H+ [cytosol] + Potassium [periplasm]
   Genes: WP_025735771.1

18. Zinc (Zn+2) ABC transporter, efflux (periplasm) (ZN2abcpp), EC 3.6.3.5
   ATP [cytosol] + H2O [cytosol] + Zinc [cytosol] → ADP [cytosol] + H+ [cytosol] + Phosphate [cytosol] + Zinc [periplasm]
   Genes: WP_084298767.1

19. Zinc transport in via permease (no H+) (ZN2tpp)
   Zinc [periplasm] → Zinc [cytosol]

Genes: WP_036468689.1, WP_084298767.1, WP_025735062.1, WP_025738084.1, WP_025736105.1, WP_025737313.1, WP_025736648.1, WP_025735611.1, WP_025735726.1, WP_036466918.1, WP_025735771.1, WP_025735334.1, WP_025737075.1, WP_025735520.1